# Fatty acid biosynthesis - Photorhabdus laumondii subsp. laumondii TTO1
KEGG pathway plu00061
Organism: Photorhabdus laumondii subsp. laumondii TTO1 (Prokaryotes > Bacteria > Enterobacteria > Photorhabdus)
Genes are placed on KEGG's reference pathway by orthology. The organism may not use every step.
Class: Metabolism > Lipid metabolism

[Fatty acid biosynthesis, elongation (module M00083, complete in this genome)]
Step 1: Acetyl-[acyl-carrier protein] + Malonyl-[acyl-carrier protein] => Acetoacetyl-[acp]. Acetyl-[acyl-carrier protein] + Malonyl-[acyl-carrier protein] <=> Acetoacetyl-[acp] + CO2 + Acyl-carrier protein (R04355, EC 2.3.1.179, 2.3.1.41). Catalysed by 3-oxoacyl-[acyl-carrier-protein] synthase I: fabB (plu3184); 3-oxoacyl-[acyl-carrier-protein] synthase II: fabF (plu2831), unnamed protein product (plu2217), unnamed protein product (plu4676), unnamed protein product (plu4190), unnamed protein product (plu1885).
Step 2: Acetoacetyl-[acp] <=> (3R)-3-Hydroxybutanoyl-[acyl-carrier protein]. (3R)-3-Hydroxybutanoyl-[acyl-carrier protein] + NADP+ <=> Acetoacetyl-[acp] + NADPH + H+ (R04533, EC 1.1.1.100). Catalysed by 3-oxoacyl-[acyl-carrier protein] reductase: fabG (plu2833), unnamed protein product (plu1541), unnamed protein product (plu4678), unnamed protein product (plu2075).
Step 3: (3R)-3-Hydroxybutanoyl-[acyl-carrier protein] <=> But-2-enoyl-[acyl-carrier protein]. (3R)-3-Hydroxybutanoyl-[acyl-carrier protein] <=> But-2-enoyl-[acyl-carrier protein] + H2O (R04428, EC 4.2.1.59). Catalysed by 3-hydroxyacyl-[acyl-carrier protein] dehydratase / trans-2-decenoyl-[acyl-carrier protein] isomerase: fabA (plu1772); 3-hydroxyacyl-[acyl-carrier-protein] dehydratase: fabZ (plu0683).
Step 4: But-2-enoyl-[acyl-carrier protein] <=> Butyryl-[acp]. Butyryl-[acp] + NAD+ <=> But-2-enoyl-[acyl-carrier protein] + NADH + H+ (R04429, EC 1.3.1.9). Catalysed by enoyl-[acyl-carrier protein] reductase I: fabI (plu2592). Alternatively: Butyryl-[acp] + NADP+ <=> But-2-enoyl-[acyl-carrier protein] + NADPH + H+ (R04430, EC 1.3.1.10). Catalysed by enoyl-[acyl-carrier protein] reductase I: fabI.
Step 5: Butyryl-[acp] + Malonyl-[acyl-carrier protein] => 3-Oxohexanoyl-[acp]. Butyryl-[acp] + Malonyl-[acyl-carrier protein] <=> 3-Oxohexanoyl-[acp] + CO2 + Acyl-carrier protein (R04952, EC 2.3.1.179, 2.3.1.41). Catalysed by 3-oxoacyl-[acyl-carrier-protein] synthase I: fabB; 3-oxoacyl-[acyl-carrier-protein] synthase II: fabF, unnamed protein product.
Step 6: 3-Oxohexanoyl-[acp] <=> (3R)-3-Hydroxyhexanoyl-[acyl-carrier protein]. (3R)-3-Hydroxyhexanoyl-[acyl-carrier protein] + NADP+ <=> 3-Oxohexanoyl-[acp] + NADPH + H+ (R04953, EC 1.1.1.100). Catalysed by 3-oxoacyl-[acyl-carrier protein] reductase: fabG, unnamed protein product.
Step 7: (3R)-3-Hydroxyhexanoyl-[acyl-carrier protein] <=> trans-Hex-2-enoyl-[acp]. (3R)-3-Hydroxyhexanoyl-[acyl-carrier protein] <=> trans-Hex-2-enoyl-[acp] + H2O (R04954, EC 4.2.1.59). Catalysed by 3-hydroxyacyl-[acyl-carrier protein] dehydratase / trans-2-decenoyl-[acyl-carrier protein] isomerase: fabA; 3-hydroxyacyl-[acyl-carrier-protein] dehydratase: fabZ.
Step 8: trans-Hex-2-enoyl-[acp] <=> Hexanoyl-[acp]. Hexanoyl-[acp] + NAD+ <=> trans-Hex-2-enoyl-[acp] + NADH + H+ (R04955, EC 1.3.1.9). Catalysed by enoyl-[acyl-carrier protein] reductase I: fabI. Alternatively: Hexanoyl-[acp] + NADP+ <=> trans-Hex-2-enoyl-[acp] + NADPH + H+ (R04956, EC 1.3.1.10). Catalysed by enoyl-[acyl-carrier protein] reductase I: fabI.
Step 9: Hexanoyl-[acp] + Malonyl-[acyl-carrier protein] => 3-Oxooctanoyl-[acp]. Hexanoyl-[acp] + Malonyl-[acyl-carrier protein] <=> 3-Oxooctanoyl-[acp] + CO2 + Acyl-carrier protein (R04957, EC 2.3.1.179, 2.3.1.41). Catalysed by 3-oxoacyl-[acyl-carrier-protein] synthase I: fabB; 3-oxoacyl-[acyl-carrier-protein] synthase II: fabF, unnamed protein product.
Step 10: 3-Oxooctanoyl-[acp] <=> (3R)-3-Hydroxyoctanoyl-[acyl-carrier protein]. (3R)-3-Hydroxyoctanoyl-[acyl-carrier protein] + NADP+ <=> 3-Oxooctanoyl-[acp] + NADPH + H+ (R04536, EC 1.1.1.100). Catalysed by 3-oxoacyl-[acyl-carrier protein] reductase: fabG, unnamed protein product.
Step 11: (3R)-3-Hydroxyoctanoyl-[acyl-carrier protein] <=> trans-Oct-2-enoyl-[acp]. (3R)-3-Hydroxyoctanoyl-[acyl-carrier protein] <=> trans-Oct-2-enoyl-[acp] + H2O (R04537, EC 4.2.1.59). Catalysed by 3-hydroxyacyl-[acyl-carrier protein] dehydratase / trans-2-decenoyl-[acyl-carrier protein] isomerase: fabA; 3-hydroxyacyl-[acyl-carrier-protein] dehydratase: fabZ.
Step 12: trans-Oct-2-enoyl-[acp] <=> Octanoyl-[acp]. Octanoyl-[acp] + NAD+ <=> trans-Oct-2-enoyl-[acp] + NADH + H+ (R04958, EC 1.3.1.9). Catalysed by enoyl-[acyl-carrier protein] reductase I: fabI. Alternatively: Octanoyl-[acp] + NADP+ <=> trans-Oct-2-enoyl-[acp] + NADPH + H+ (R04959, EC 1.3.1.10). Catalysed by enoyl-[acyl-carrier protein] reductase I: fabI.
Step 13: Octanoyl-[acp] + Malonyl-[acyl-carrier protein] => 3-Oxodecanoyl-[acp]. Octanoyl-[acp] + Malonyl-[acyl-carrier protein] <=> 3-Oxodecanoyl-[acp] + CO2 + Acyl-carrier protein (R04960, EC 2.3.1.179, 2.3.1.41). Catalysed by 3-oxoacyl-[acyl-carrier-protein] synthase I: fabB; 3-oxoacyl-[acyl-carrier-protein] synthase II: fabF, unnamed protein product.
Step 14: 3-Oxodecanoyl-[acp] <=> (3R)-3-Hydroxydecanoyl-[acyl-carrier protein]. (3R)-3-Hydroxydecanoyl-[acyl-carrier protein] + NADP+ <=> 3-Oxodecanoyl-[acp] + NADPH (R04534, EC 1.1.1.100). Catalysed by 3-oxoacyl-[acyl-carrier protein] reductase: fabG, unnamed protein product.
Step 15: (3R)-3-Hydroxydecanoyl-[acyl-carrier protein] <=> trans-Dec-2-enoyl-[acp]. (3R)-3-Hydroxydecanoyl-[acyl-carrier protein] <=> trans-Dec-2-enoyl-[acp] + H2O (R04535, EC 4.2.1.59). Catalysed by 3-hydroxyacyl-[acyl-carrier protein] dehydratase / trans-2-decenoyl-[acyl-carrier protein] isomerase: fabA; 3-hydroxyacyl-[acyl-carrier-protein] dehydratase: fabZ.
Step 16: trans-Dec-2-enoyl-[acp] <=> Decanoyl-[acp]. Decanoyl-[acp] + NAD+ <=> trans-Dec-2-enoyl-[acp] + NADH + H+ (R04961, EC 1.3.1.9). Catalysed by enoyl-[acyl-carrier protein] reductase I: fabI. Alternatively: Decanoyl-[acp] + NADP+ <=> trans-Dec-2-enoyl-[acp] + NADPH + H+ (R04962, EC 1.3.1.10). Catalysed by enoyl-[acyl-carrier protein] reductase I: fabI.
Step 17: Decanoyl-[acp] + Malonyl-[acyl-carrier protein] => 3-Oxododecanoyl-[acp]. Decanoyl-[acp] + Malonyl-[acyl-carrier protein] <=> 3-Oxododecanoyl-[acp] + CO2 + Acyl-carrier protein (R04963, EC 2.3.1.179, 2.3.1.41). Catalysed by 3-oxoacyl-[acyl-carrier-protein] synthase I: fabB; 3-oxoacyl-[acyl-carrier-protein] synthase II: fabF, unnamed protein product.
Step 18: 3-Oxododecanoyl-[acp] <=> (3R)-3-Hydroxydodecanoyl-[acyl-carrier protein]. (3R)-3-Hydroxydodecanoyl-[acyl-carrier protein] + NADP+ <=> 3-Oxododecanoyl-[acp] + NADPH + H+ (R04964, EC 1.1.1.100). Catalysed by 3-oxoacyl-[acyl-carrier protein] reductase: fabG, unnamed protein product.
Step 19: (3R)-3-Hydroxydodecanoyl-[acyl-carrier protein] <=> trans-Dodec-2-enoyl-[acp]. (3R)-3-Hydroxydodecanoyl-[acyl-carrier protein] <=> trans-Dodec-2-enoyl-[acp] + H2O (R04965, EC 4.2.1.59). Catalysed by 3-hydroxyacyl-[acyl-carrier protein] dehydratase / trans-2-decenoyl-[acyl-carrier protein] isomerase: fabA; 3-hydroxyacyl-[acyl-carrier-protein] dehydratase: fabZ.
Step 20: trans-Dodec-2-enoyl-[acp] <=> Dodecanoyl-[acyl-carrier protein]. Dodecanoyl-[acyl-carrier protein] + NAD+ <=> trans-Dodec-2-enoyl-[acp] + NADH + H+ (R04724, EC 1.3.1.9). Catalysed by enoyl-[acyl-carrier protein] reductase I: fabI. Alternatively: Dodecanoyl-[acyl-carrier protein] + NADP+ <=> trans-Dodec-2-enoyl-[acp] + NADPH + H+ (R04725, EC 1.3.1.10). Catalysed by enoyl-[acyl-carrier protein] reductase I: fabI.
Step 21: Dodecanoyl-[acyl-carrier protein] + Malonyl-[acyl-carrier protein] => 3-Oxotetradecanoyl-[acp]. Dodecanoyl-[acyl-carrier protein] + Malonyl-[acyl-carrier protein] <=> 3-Oxotetradecanoyl-[acp] + CO2 + Acyl-carrier protein (R04726, EC 2.3.1.179, 2.3.1.41). Catalysed by 3-oxoacyl-[acyl-carrier-protein] synthase I: fabB; 3-oxoacyl-[acyl-carrier-protein] synthase II: fabF, unnamed protein product.
Step 22: 3-Oxotetradecanoyl-[acp] <=> (3R)-3-Hydroxytetradecanoyl-[acyl-carrier protein]. (3R)-3-Hydroxytetradecanoyl-[acyl-carrier protein] + NADP+ <=> 3-Oxotetradecanoyl-[acp] + NADPH + H+ (R04566, EC 1.1.1.100). Catalysed by 3-oxoacyl-[acyl-carrier protein] reductase: fabG, unnamed protein product.
Step 23: (3R)-3-Hydroxytetradecanoyl-[acyl-carrier protein] <=> trans-Tetradec-2-enoyl-[acp]. (3R)-3-Hydroxytetradecanoyl-[acyl-carrier protein] <=> trans-Tetradec-2-enoyl-[acp] + H2O (R04568, EC 4.2.1.59). Catalysed by 3-hydroxyacyl-[acyl-carrier protein] dehydratase / trans-2-decenoyl-[acyl-carrier protein] isomerase: fabA; 3-hydroxyacyl-[acyl-carrier-protein] dehydratase: fabZ.
Step 24: trans-Tetradec-2-enoyl-[acp] <=> Tetradecanoyl-[acp]. Tetradecanoyl-[acp] + NAD+ <=> trans-Tetradec-2-enoyl-[acp] + NADH + H+ (R04966, EC 1.3.1.9). Catalysed by enoyl-[acyl-carrier protein] reductase I: fabI. Alternatively: Tetradecanoyl-[acp] + NADP+ <=> trans-Tetradec-2-enoyl-[acp] + NADPH + H+ (R04967, EC 1.3.1.10). Catalysed by enoyl-[acyl-carrier protein] reductase I: fabI.
Step 25: Tetradecanoyl-[acp] + Malonyl-[acyl-carrier protein] => 3-Oxohexadecanoyl-[acp]. Tetradecanoyl-[acp] + Malonyl-[acyl-carrier protein] <=> 3-Oxohexadecanoyl-[acp] + CO2 + Acyl-carrier protein (R04968, EC 2.3.1.179, 2.3.1.41). Catalysed by 3-oxoacyl-[acyl-carrier-protein] synthase I: fabB; 3-oxoacyl-[acyl-carrier-protein] synthase II: fabF, unnamed protein product.
Step 26: 3-Oxohexadecanoyl-[acp] <=> (3R)-3-Hydroxypalmitoyl-[acyl-carrier protein]. (3R)-3-Hydroxypalmitoyl-[acyl-carrier protein] + NADP+ <=> 3-Oxohexadecanoyl-[acp] + NADPH + H+ (R04543, EC 1.1.1.100). Catalysed by 3-oxoacyl-[acyl-carrier protein] reductase: fabG, unnamed protein product.
Step 27: (3R)-3-Hydroxypalmitoyl-[acyl-carrier protein] <=> trans-Hexadec-2-enoyl-[acp]. (3R)-3-Hydroxypalmitoyl-[acyl-carrier protein] <=> trans-Hexadec-2-enoyl-[acp] + H2O (R04544, EC 4.2.1.59). Catalysed by 3-hydroxyacyl-[acyl-carrier protein] dehydratase / trans-2-decenoyl-[acyl-carrier protein] isomerase: fabA; 3-hydroxyacyl-[acyl-carrier-protein] dehydratase: fabZ.
Step 28: trans-Hexadec-2-enoyl-[acp] <=> Hexadecanoyl-[acp]. Hexadecanoyl-[acp] + NAD+ <=> trans-Hexadec-2-enoyl-[acp] + NADH + H+ (R04969, EC 1.3.1.9). Catalysed by enoyl-[acyl-carrier protein] reductase I: fabI. Alternatively: Hexadecanoyl-[acp] + NADP+ <=> trans-Hexadec-2-enoyl-[acp] + NADPH + H+ (R04970, EC 1.3.1.10). Catalysed by enoyl-[acyl-carrier protein] reductase I: fabI.

[Fatty acid biosynthesis, initiation (module M00082, complete in this genome)]
Step 1: Acetyl-CoA <=> Malonyl-CoA. ATP + Acetyl-CoA + HCO3- <=> ADP + Orthophosphate + Malonyl-CoA (R00742, EC 6.4.1.2). Catalysed by acetyl-CoA carboxylase, biotin carboxylase subunit: accC (plu4075); acetyl-CoA carboxylase carboxyl transferase subunit alpha: accA (plu0688); acetyl-CoA carboxylase carboxyl transferase subunit beta: accD (plu3171); acetyl-CoA carboxylase biotin carboxyl carrier protein: accB (plu4074); acetyl-CoA/propionyl-CoA/long-chain acyl-CoA carboxylase, biotin carboxylase, biotin carboxyl carrier protein: unnamed protein product (plu4306).
Step 2: Malonyl-CoA => Malonyl-[acyl-carrier protein]. Malonyl-CoA + Acyl-carrier protein <=> CoA + Malonyl-[acyl-carrier protein] (R01626, EC 2.3.1.39). Catalysed by [acyl-carrier-protein] S-malonyltransferase: fabD (plu2834).
Step 3: From the substrate of step 1: Acetyl-CoA => Acetyl-[acyl-carrier protein]. Reaction R01624. No gene is listed for this step.
Step 4: Acetyl-[acyl-carrier protein] + Malonyl-[acyl-carrier protein] => Acetoacetyl-[acp]. Reaction R04355 (fabB, fabF, unnamed protein product), as in step 1 of module M00083.
* Alternative to steps 3-4: Acetyl-CoA + Malonyl-[acyl-carrier protein] => Acetoacetyl-[acp]. Acetyl-CoA + Malonyl-[acyl-carrier protein] <=> Acetoacetyl-[acp] + CoA + CO2 (R10707, EC 2.3.1.180). Catalysed by 3-oxoacyl-[acyl-carrier-protein] synthase III: fabH (plu2835), unnamed protein product (plu2164), unnamed protein product (plu0753), unnamed protein product (plu0757).

[Further reactions]
* Hexadecanoic acid => Palmitoyl-CoA. ATP + Hexadecanoic acid + CoA <=> AMP + Palmitoyl-CoA + Diphosphate (R01280, EC 6.2.1.3). Catalysed by long-chain-fatty-acid---CoA ligase: fadD (plu3671), fadD (plu2134).
* Acyl-[acyl-carrier protein] + Malonyl-[acyl-carrier protein] => 3-Oxoacyl-[acyl-carrier protein]. Acyl-[acyl-carrier protein] + Malonyl-[acyl-carrier protein] <=> 3-Oxoacyl-[acyl-carrier protein] + CO2 + Acyl-carrier protein (R02768, EC 2.3.1.179, 2.3.1.41). Catalysed by 3-oxoacyl-[acyl-carrier-protein] synthase I: fabB; 3-oxoacyl-[acyl-carrier-protein] synthase II: fabF, unnamed protein product.
* 3-Oxoacyl-[acyl-carrier protein] <=> (3R)-3-Hydroxyacyl-[acyl-carrier protein]. (3R)-3-Hydroxyacyl-[acyl-carrier protein] + NADP+ <=> 3-Oxoacyl-[acyl-carrier protein] + NADPH + H+ (R02767, EC 1.1.1.100). Catalysed by 3-oxoacyl-[acyl-carrier protein] reductase: fabG, unnamed protein product.
* (3R)-3-Hydroxyacyl-[acyl-carrier protein] <=> trans-2,3-Dehydroacyl-[acyl-carrier protein]. (3R)-3-Hydroxyacyl-[acyl-carrier protein] <=> trans-2,3-Dehydroacyl-[acyl-carrier protein] + H2O (R10208, EC 4.2.1.59). Catalysed by 3-hydroxyacyl-[acyl-carrier protein] dehydratase / trans-2-decenoyl-[acyl-carrier protein] isomerase: fabA; 3-hydroxyacyl-[acyl-carrier-protein] dehydratase: fabZ.
* trans-2,3-Dehydroacyl-[acyl-carrier protein] <=> Acyl-[acyl-carrier protein]. Acyl-[acyl-carrier protein] + NAD+ <=> trans-2,3-Dehydroacyl-[acyl-carrier protein] + NADH + H+ (R01403, EC 1.3.1.9). Catalysed by enoyl-[acyl-carrier protein] reductase I: fabI.
* trans-2,3-Dehydroacyl-[acyl-carrier protein] <=> Acyl-[acyl-carrier protein]. Acyl-[acyl-carrier protein] + NADP+ <=> trans-2,3-Dehydroacyl-[acyl-carrier protein] + NADPH + H+ (R01404, EC 1.3.1.10). Catalysed by enoyl-[acyl-carrier protein] reductase I: fabI.
* Hexadecanoyl-[acp] + Malonyl-[acyl-carrier protein] => 3-Oxostearoyl-[acp]. Hexadecanoyl-[acp] + Malonyl-[acyl-carrier protein] <=> 3-Oxostearoyl-[acp] + Acyl-carrier protein + CO2 (R07762, EC 2.3.1.179, 2.3.1.41). Catalysed by 3-oxoacyl-[acyl-carrier-protein] synthase I: fabB; 3-oxoacyl-[acyl-carrier-protein] synthase II: fabF, unnamed protein product.
* 3-Oxostearoyl-[acp] <=> (3R)-3-Hydroxyoctadecanoyl-[acyl-carrier protein]. 3-Oxostearoyl-[acp] + NADPH + H+ <=> (3R)-3-Hydroxyoctadecanoyl-[acyl-carrier protein] + NADP+ (R07763, EC 1.1.1.100). Catalysed by 3-oxoacyl-[acyl-carrier protein] reductase: fabG, unnamed protein product.
* (3R)-3-Hydroxyoctadecanoyl-[acyl-carrier protein] <=> (2E)-Octadecenoyl-[acp]. (3R)-3-Hydroxyoctadecanoyl-[acyl-carrier protein] <=> (2E)-Octadecenoyl-[acp] + H2O (R07764, EC 2.3.1.-, 4.2.1.-). Catalysed by 3-hydroxyacyl-[acyl-carrier-protein] dehydratase: fabZ.
* (2E)-Octadecenoyl-[acp] <=> Octadecanoyl-[acyl-carrier protein]. (2E)-Octadecenoyl-[acp] + NADH + H+ <=> Octadecanoyl-[acyl-carrier protein] + NAD+ (R07765, EC 1.3.1.9). Catalysed by enoyl-[acyl-carrier protein] reductase I: fabI.
* trans-Dec-2-enoyl-[acp] <=> cis-Dec-3-enoyl-[acp] (R07639, EC 5.3.3.14). Catalysed by 3-hydroxyacyl-[acyl-carrier protein] dehydratase / trans-2-decenoyl-[acyl-carrier protein] isomerase: fabA.
* Long-chain fatty acid => Long-chain acyl-CoA. ATP + Long-chain fatty acid + CoA <=> AMP + Diphosphate + Long-chain acyl-CoA (R00390, EC 6.2.1.3). Catalysed by long-chain-fatty-acid---CoA ligase: fadD.

[Other genes on the map]
* acpP (plu2832): acyl carrier protein (cytosolic activating factor) (CAF) [K02078]
* unnamed protein product (plu2219): Similar to acyl carrier protein [K02078]
* unnamed protein product (plu4675): Similar to acyl carrier protein [K02078]
* unnamed protein product (plu0765): Similar to acyl carrier protein [K02078]
* unnamed protein product (plu2165): Similar to acyl carrier protein (ACP) [K02078]

[Modules complete in this genome]
* beta-Oxidation, acyl-CoA synthesis (M00086)
* Fatty acid biosynthesis, initiation (M00082)
* Fatty acid biosynthesis, elongation (M00083)
